S-adenosyl-L-methionine biosynthesis in Planococcus donghaensis

Class: Amino-acid biosynthesis. Proteins placed by automatic annotation (unreviewed entries).

Sub-pathway: S-adenosyl-L-methionine from L-methionine
Step 1 of 1: methionine adenosyltransferase (EC 2.5.1.6). Genes: metK (BCM40_10370, A0A1C7EK93)
  L-methionine + ATP + H2O = S-adenosyl-L-methionine + phosphate + diphosphate [RHEA:21080]
